Metabolic network rhea_DROME of Drosophila melanogaster (Fruit fly): one group of reactions.

- tyrosine--tRNA ligase: tRNA(Tyr) + ATP + L-tyrosine <=> diphosphate + AMP + L-Tyrosyl-tRNA(Tyr) [generic compartment 1]. Genes: TyrRS-m
- alanine--tRNA ligase: tRNA(Ala) + L-alanine + ATP <=> diphosphate + AMP + L-Alanyl-tRNA(Ala) [generic compartment 1]. Genes: AlaRS or AlaRS-m
- methionine--tRNA ligase: tRNA(Met) + ATP + L-methionine <=> diphosphate + AMP + L-Methionyl-tRNA (Met) [generic compartment 1]. Genes: MetRS-m
- proline--tRNA ligase: tRNA(Pro) + L-proline + ATP <=> diphosphate + AMP + L-Prolyl-tRNA(Pro) [generic compartment 1]. Genes: GluProRS
- glycine--tRNA ligase: tRNA(Gly) + ATP + glycine <=> diphosphate + AMP + Glycyl-tRNA(Gly) [generic compartment 1]. Genes: GlyRS
- cysteine--tRNA ligase: tRNA(Cys) + ATP + L-cysteine <=> diphosphate + AMP + L-Cysteinyl-tRNA(Cys) [generic compartment 1]. Genes: CysRS
- phenylalanine--tRNA ligase: tRNA(Phe) + ATP + L-phenylalanine <=> diphosphate + AMP + L-Phenylalanyl-tRNA(Phe) [generic compartment 1]. Genes: alpha-PheRS or beta-PheRS or PheRS-m
- glutamine--tRNA ligase: tRNA(Gln) + ATP + L-glutamine <=> diphosphate + AMP + L-Glutaminyl-tRNA(Gln) [generic compartment 1]. Genes: GlnRS
- arginine--tRNA ligase: tRNA(Arg) + ATP + L-arginine <=> diphosphate + AMP + L-Arginyl-tRNA(Arg) [generic compartment 1]. Genes: ArgRS
- glutamate--tRNA ligase: tRNA(Glu) + ATP + L-glutamate <=> diphosphate + AMP + L-Glutamyl-tRNA(Glu) [generic compartment 1]. Genes: GluProRS

Group: Ligases: forming carbon-oxygen bonds (EC 6.1)
